Organism: Cedecea neteri. Proteins placed by automatic annotation (unreviewed entries).

Sub-pathway: IMP from 5-formamido-1-(5-phospho-D-ribosyl)imidazole-4-carboxamide
Step 1 of 1: IMP cyclohydrolase (EC 3.5.4.10); phosphoribosylaminoimidazolecarboxamide formyltransferase (EC 2.1.2.3). Genes: purH (JT31_11205, A0A089PXQ6)
  IMP + H2O = 5-formamido-1-(5-phospho-D-ribosyl)imidazole-4-carboxamide [RHEA:18445]
  (6R)-10-formyltetrahydrofolate + 5-amino-1-(5-phospho-beta-D-ribosyl)imidazole-4-carboxamide = 5-formamido-1-(5-phospho-D-ribosyl)imidazole-4-carboxamide + (6S)-5,6,7,8-tetrahydrofolate [RHEA:22192]

Sub-pathway: N(1)-(5-phospho-D-ribosyl)glycinamide from 5-phospho-alpha-D-ribose 1-diphosphate
Step 1 of 2: amidophosphoribosyltransferase (EC 2.4.2.14). Genes: purF (JT31_19305, A0A089Q5W7)
  5-phospho-beta-D-ribosylamine + L-glutamate + diphosphate = 5-phospho-alpha-D-ribose 1-diphosphate + L-glutamine + H2O [RHEA:14905]
Step 2 of 2: phosphoribosylamine--glycine ligase (EC 6.3.4.13). Genes: purD (JT31_11210, A0A089PYL2)
  5-phospho-beta-D-ribosylamine + glycine + ATP = N(1)-(5-phospho-beta-D-ribosyl)glycinamide + ADP + phosphate + H(+) [RHEA:17453]

Sub-pathway: N(2)-formyl-N(1)-(5-phospho-D-ribosyl)glycinamide from N(1)-(5-phospho-D-ribosyl)glycinamide (10-formyl THF route)
Step 1 of 1: phosphoribosylglycinamide formyltransferase 1 (EC 2.1.2.2). Genes: purN (JT31_17945, A0A089RJ05)
  N(1)-(5-phospho-beta-D-ribosyl)glycinamide + (6R)-10-formyltetrahydrofolate = N(2)-formyl-N(1)-(5-phospho-beta-D-ribosyl)glycinamide + (6S)-5,6,7,8-tetrahydrofolate + H(+) [RHEA:15053]

Sub-pathway: N(2)-formyl-N(1)-(5-phospho-D-ribosyl)glycinamide from N(1)-(5-phospho-D-ribosyl)glycinamide (formate route)
Step 1 of 1: phosphoribosylglycinamide formyltransferase 2 (EC 6.3.1.21). Genes: purT (JT31_21640, A0A089Q473)
  N(1)-(5-phospho-beta-D-ribosyl)glycinamide + formate + ATP = N(2)-formyl-N(1)-(5-phospho-beta-D-ribosyl)glycinamide + ADP + phosphate + H(+) [RHEA:24829]

Sub-pathway: 5-amino-1-(5-phospho-D-ribosyl)imidazole from N(2)-formyl-N(1)-(5-phospho-D-ribosyl)glycinamide
Step 1 of 2: phosphoribosylformylglycinamidine synthase (EC 6.3.5.3). Genes: purL (JT31_17585, A0A089Q262)
  N(2)-formyl-N(1)-(5-phospho-beta-D-ribosyl)glycinamide + L-glutamine + ATP + H2O = 2-formamido-N(1)-(5-O-phospho-beta-D-ribosyl)acetamidine + L-glutamate + ADP + phosphate + H(+) [RHEA:17129]
Step 2 of 2: phosphoribosylformylglycinamidine cyclo-ligase (EC 6.3.3.1). Genes: purM (JT31_17950, A0A089Q5B2)
  2-formamido-N(1)-(5-O-phospho-beta-D-ribosyl)acetamidine + ATP = 5-amino-1-(5-phospho-beta-D-ribosyl)imidazole + ADP + phosphate + H(+) [RHEA:23032]

Sub-pathway: 5-amino-1-(5-phospho-D-ribosyl)imidazole-4-carboxylate from 5-amino-1-(5-phospho-D-ribosyl)imidazole (N5-CAIR route)
Step 1 of 2: 5-(carboxyamino)imidazole ribonucleotide synthase (EC 6.3.4.18). Genes: purK (JT31_18375, A0A089Q5G3)
  5-amino-1-(5-phospho-beta-D-ribosyl)imidazole + hydrogencarbonate + ATP = 5-carboxyamino-1-(5-phospho-D-ribosyl)imidazole + ADP + phosphate + 2 H(+) [RHEA:19317]
Step 2 of 2: 5-(carboxyamino)imidazole ribonucleotide mutase (EC 5.4.99.18). Genes: purE (JT31_18380, A0A089Q1F1)
  5-carboxyamino-1-(5-phospho-D-ribosyl)imidazole + H(+) = 5-amino-1-(5-phospho-D-ribosyl)imidazole-4-carboxylate [RHEA:13193]

Sub-pathway: 5-amino-1-(5-phospho-D-ribosyl)imidazole-4-carboxamide from 5-amino-1-(5-phospho-D-ribosyl)imidazole-4-carboxylate
Step 1 of 2: phosphoribosylaminoimidazolesuccinocarboxamide synthase (EC 6.3.2.6). Genes: purC (JT31_18450, A0A089Q5H3)
  5-amino-1-(5-phospho-D-ribosyl)imidazole-4-carboxylate + L-aspartate + ATP = (2S)-2-[5-amino-1-(5-phospho-beta-D-ribosyl)imidazole-4-carboxamido]succinate + ADP + phosphate + 2 H(+) [RHEA:22628]
Step 2 of 2: adenylosuccinate lyase (EC 4.3.2.2). Genes: JT31_04055 (A0A089PUY5)
  (2S)-2-[5-amino-1-(5-phospho-beta-D-ribosyl)imidazole-4-carboxamido]succinate = 5-amino-1-(5-phospho-beta-D-ribosyl)imidazole-4-carboxamide + fumarate [RHEA:23920]
  N(6)-(1,2-dicarboxyethyl)-AMP = fumarate + AMP [RHEA:16853]

Sub-pathway: formate from 10-formyl-5,6,7,8-tetrahydrofolate
Step 1 of 1: formyltetrahydrofolate deformylase (EC 3.5.1.10). Genes: purU (JT31_22865, A0A089RLQ6)
  (6R)-10-formyltetrahydrofolate + H2O = (6S)-5,6,7,8-tetrahydrofolate + formate + H(+) [RHEA:19833]

Pathway: IMP biosynthesis via de novo pathway (purine metabolism) in Cedecea neteri.
